Tetrahydrofolate interconversion in Tropilaelaps mercedesae

Class: One-carbon metabolism. Proteins placed by automatic annotation (unreviewed entries).

Member: glycine hydroxymethyltransferase (EC 2.1.2.1). Genes: BIW11_08430 (A0A1V9XPM1)
  (6R)-5,10-methylene-5,6,7,8-tetrahydrofolate + glycine + H2O = (6S)-5,6,7,8-tetrahydrofolate + L-serine [RHEA:15481]
Member: formate--tetrahydrofolate ligase (EC 6.3.4.3). Genes: BIW11_01182 (A0A1V9XID0)
  (6S)-5,6,7,8-tetrahydrofolate + formate + ATP = (6R)-10-formyltetrahydrofolate + ADP + phosphate [RHEA:20221]
